Dimethylallyl diphosphate biosynthesis in Flavobacterium xanthum

Class: Isoprenoid biosynthesis. Proteins placed by automatic annotation (unreviewed entries).

Other members. Genes: SAMN05443669_102928 (A0A1M7HMW2)
